Inorganic Ion Transport and Metabolism in Mesomycoplasma bovoculi M165/69
Subsystem of KBase model GCF_000524555.1, a genome-scale metabolic model of Mesomycoplasma bovoculi M165/69. It holds 3 reactions and 1 gene.
The model file names no subsystems; reactions are grouped by the subsystem or pathway that their identifiers have in BiGG, VMH, KEGG or MetaCyc, so a group may be only a fragment of its pathway.

1. Cadmium-translocating P-type ATPase, EC 3.6.3.3, 3.6.3.46, 3.A.3.-.-
   H2O [cytosol] + ATP [cytosol] + Cd2+ [cytosol] → ADP [cytosol] + Phosphate [cytosol] + H+ [cytosol] + Cd2+ [extracellular space]
   Genes: MYB_RS01160

2. ATP phosphohydrolase (ferric-ion-transporting), EC 3.6.3.30, 7.2.2.e
   H2O [cytosol] + ATP [cytosol] + fe3 [extracellular space] → ADP [cytosol] + Phosphate [cytosol] + H+ [cytosol] + fe3 [cytosol]

3. Mercury (Hg+2) ABC transporter
   H2O [cytosol] + ATP [cytosol] + Hg2+ [cytosol] → ADP [cytosol] + Phosphate [cytosol] + H+ [cytosol] + Hg2+ [extracellular space]
   Genes: MYB_RS01160